Butanoate metabolism in unclassified Prevotella (metagenomic species pangenome msp_1636)
Subsystem of Gut microbiome atlas model msp_1636, a genome-scale metabolic model of unclassified Prevotella (metagenomic species pangenome msp_1636). It holds 8 reactions.
The model file names no subsystems; reactions are grouped by the subsystem or pathway that their identifiers have in BiGG, VMH, KEGG or MetaCyc, so a group may be only a fragment of its pathway.

1. butyraldehyde:NAD+ oxidoreductase (CoA-acetylating) (rxn00869), EC 1.2.1.10, 1.2.1.57
   NAD + CoA + Butanal => NADH + H+ + Butyryl-CoA  (cytosol)

2. Butanoyl-CoA:orthophosphate butanoyltransferase (rxn00871), EC 2.3.1.19
   Phosphate + H+ + Butyryl-CoA <=> CoA + Butanoylphosphate  (cytosol)

3. ATP:butyrate 1-phosphotransferase (rxn01236), EC 2.7.2.7
   ADP + Butanoylphosphate => ATP + H+ + Butyrate  (cytosol)

4. 4-Hydroxybutanoate:NAD+ oxidoreductase (rxn01201), EC 1.1.1.61
   NADH + H+ + 4-Oxobutanoate => NAD + 4-Hydroxybutanoate  (cytosol)

5. acetyl-CoA: 4-hydroxybutanoate CoA transferase (rxn03641), EC 2.8.3.-
   Acetyl-CoA + 4-Hydroxybutanoate <=> Acetate + 4-Hydroxybutyryl-CoA  (cytosol)

6. 4-hydroxybutyryl-CoA dehydratase (rxn03642), EC 4.2.1.120
   4-Hydroxybutyryl-CoA <=> H2O + 3-Butenoyl-CoA  (cytosol)

7. Vinylacetyl-CoA delta3-delta2-isomerase (rxn02171), EC 5.3.3.3
   3-Butenoyl-CoA <=> Crotonyl-CoA  (cytosol)

8. 3-Butyn-1-al:NAD+ oxidoreductase (rxn03468), EC 1.2.1.3
   H2O + NAD + 3-Butyn-1-al => NADH + 2 H+ + 3-Butynoate  (cytosol)